A KEGG organism pathway
Organism: Chlorobium phaeobacteroides BS1 (Prokaryotes > Bacteria > Chlorobiota > Chlorobium)
Projected from a reference pathway through KEGG orthologs, so not all of it need apply to this organism.

[Reaction sequence 1]
(1) Acetyl-[acyl-carrier protein] + Malonyl-[acyl-carrier protein] => Acetoacetyl-[acp]. Acetyl-[acyl-carrier protein] + Malonyl-[acyl-carrier protein] <=> Acetoacetyl-[acp] + CO2 + Acyl-carrier protein (R04355, EC 2.3.1.179). Catalysed by 3-oxoacyl-[acyl-carrier-protein] synthase II: Cphamn1_0178.
(2) Acetoacetyl-[acp] <=> (3R)-3-Hydroxybutanoyl-[acyl-carrier protein]. (3R)-3-Hydroxybutanoyl-[acyl-carrier protein] + NADP+ <=> Acetoacetyl-[acp] + NADPH + H+ (R04533, EC 1.1.1.100). Catalysed by 3-oxoacyl-[acyl-carrier protein] reductase: Cphamn1_0180, Cphamn1_1394.
(3) (3R)-3-Hydroxybutanoyl-[acyl-carrier protein] <=> But-2-enoyl-[acyl-carrier protein]. (3R)-3-Hydroxybutanoyl-[acyl-carrier protein] <=> But-2-enoyl-[acyl-carrier protein] + H2O (R04428, EC 4.2.1.59). Catalysed by UDP-3-O-[3-hydroxymyristoyl] N-acetylglucosamine deacetylase / 3-hydroxyacyl-[acyl-carrier-protein] dehydratase: Cphamn1_0545.
(4) But-2-enoyl-[acyl-carrier protein] <=> Butyryl-[acp]. Butyryl-[acp] + NAD+ <=> But-2-enoyl-[acyl-carrier protein] + NADH + H+ (R04429, EC 1.3.1.9). Catalysed by enoyl-[acyl-carrier protein] reductase I: Cphamn1_0798. Alternatively: Butyryl-[acp] + NADP+ <=> But-2-enoyl-[acyl-carrier protein] + NADPH + H+ (R04430, EC 1.3.1.10). Catalysed by enoyl-[acyl-carrier protein] reductase I: Cphamn1_0798.
(5) Butyryl-[acp] + Malonyl-[acyl-carrier protein] => 3-Oxohexanoyl-[acp]. Butyryl-[acp] + Malonyl-[acyl-carrier protein] <=> 3-Oxohexanoyl-[acp] + CO2 + Acyl-carrier protein (R04952, EC 2.3.1.179). Catalysed by 3-oxoacyl-[acyl-carrier-protein] synthase II: Cphamn1_0178.
(6) 3-Oxohexanoyl-[acp] <=> (3R)-3-Hydroxyhexanoyl-[acyl-carrier protein]. (3R)-3-Hydroxyhexanoyl-[acyl-carrier protein] + NADP+ <=> 3-Oxohexanoyl-[acp] + NADPH + H+ (R04953, EC 1.1.1.100). Catalysed by 3-oxoacyl-[acyl-carrier protein] reductase: Cphamn1_0180, Cphamn1_1394.
(7) (3R)-3-Hydroxyhexanoyl-[acyl-carrier protein] <=> trans-Hex-2-enoyl-[acp]. (3R)-3-Hydroxyhexanoyl-[acyl-carrier protein] <=> trans-Hex-2-enoyl-[acp] + H2O (R04954, EC 4.2.1.59). Catalysed by UDP-3-O-[3-hydroxymyristoyl] N-acetylglucosamine deacetylase / 3-hydroxyacyl-[acyl-carrier-protein] dehydratase: Cphamn1_0545.
(8) trans-Hex-2-enoyl-[acp] <=> Hexanoyl-[acp]. Hexanoyl-[acp] + NAD+ <=> trans-Hex-2-enoyl-[acp] + NADH + H+ (R04955, EC 1.3.1.9). Catalysed by enoyl-[acyl-carrier protein] reductase I: Cphamn1_0798. Alternatively: Hexanoyl-[acp] + NADP+ <=> trans-Hex-2-enoyl-[acp] + NADPH + H+ (R04956, EC 1.3.1.10). Catalysed by enoyl-[acyl-carrier protein] reductase I: Cphamn1_0798.
(9) Hexanoyl-[acp] + Malonyl-[acyl-carrier protein] => 3-Oxooctanoyl-[acp]. Hexanoyl-[acp] + Malonyl-[acyl-carrier protein] <=> 3-Oxooctanoyl-[acp] + CO2 + Acyl-carrier protein (R04957, EC 2.3.1.179). Catalysed by 3-oxoacyl-[acyl-carrier-protein] synthase II: Cphamn1_0178.
(10) 3-Oxooctanoyl-[acp] <=> (3R)-3-Hydroxyoctanoyl-[acyl-carrier protein]. (3R)-3-Hydroxyoctanoyl-[acyl-carrier protein] + NADP+ <=> 3-Oxooctanoyl-[acp] + NADPH + H+ (R04536, EC 1.1.1.100). Catalysed by 3-oxoacyl-[acyl-carrier protein] reductase: Cphamn1_0180, Cphamn1_1394.
(11) (3R)-3-Hydroxyoctanoyl-[acyl-carrier protein] <=> trans-Oct-2-enoyl-[acp]. (3R)-3-Hydroxyoctanoyl-[acyl-carrier protein] <=> trans-Oct-2-enoyl-[acp] + H2O (R04537, EC 4.2.1.59). Catalysed by UDP-3-O-[3-hydroxymyristoyl] N-acetylglucosamine deacetylase / 3-hydroxyacyl-[acyl-carrier-protein] dehydratase: Cphamn1_0545.
(12) trans-Oct-2-enoyl-[acp] <=> Octanoyl-[acp]. Octanoyl-[acp] + NAD+ <=> trans-Oct-2-enoyl-[acp] + NADH + H+ (R04958, EC 1.3.1.9). Catalysed by enoyl-[acyl-carrier protein] reductase I: Cphamn1_0798. Alternatively: Octanoyl-[acp] + NADP+ <=> trans-Oct-2-enoyl-[acp] + NADPH + H+ (R04959, EC 1.3.1.10). Catalysed by enoyl-[acyl-carrier protein] reductase I: Cphamn1_0798.
(13) Octanoyl-[acp] + Malonyl-[acyl-carrier protein] => 3-Oxodecanoyl-[acp]. Octanoyl-[acp] + Malonyl-[acyl-carrier protein] <=> 3-Oxodecanoyl-[acp] + CO2 + Acyl-carrier protein (R04960, EC 2.3.1.179). Catalysed by 3-oxoacyl-[acyl-carrier-protein] synthase II: Cphamn1_0178.
(14) 3-Oxodecanoyl-[acp] <=> (3R)-3-Hydroxydecanoyl-[acyl-carrier protein]. (3R)-3-Hydroxydecanoyl-[acyl-carrier protein] + NADP+ <=> 3-Oxodecanoyl-[acp] + NADPH (R04534, EC 1.1.1.100). Catalysed by 3-oxoacyl-[acyl-carrier protein] reductase: Cphamn1_0180, Cphamn1_1394.
(15) (3R)-3-Hydroxydecanoyl-[acyl-carrier protein] <=> trans-Dec-2-enoyl-[acp]. (3R)-3-Hydroxydecanoyl-[acyl-carrier protein] <=> trans-Dec-2-enoyl-[acp] + H2O (R04535, EC 4.2.1.59). Catalysed by UDP-3-O-[3-hydroxymyristoyl] N-acetylglucosamine deacetylase / 3-hydroxyacyl-[acyl-carrier-protein] dehydratase: Cphamn1_0545.
(16) trans-Dec-2-enoyl-[acp] <=> Decanoyl-[acp]. Decanoyl-[acp] + NAD+ <=> trans-Dec-2-enoyl-[acp] + NADH + H+ (R04961, EC 1.3.1.9). Catalysed by enoyl-[acyl-carrier protein] reductase I: Cphamn1_0798. Alternatively: Decanoyl-[acp] + NADP+ <=> trans-Dec-2-enoyl-[acp] + NADPH + H+ (R04962, EC 1.3.1.10). Catalysed by enoyl-[acyl-carrier protein] reductase I: Cphamn1_0798.
(17) Decanoyl-[acp] + Malonyl-[acyl-carrier protein] => 3-Oxododecanoyl-[acp]. Decanoyl-[acp] + Malonyl-[acyl-carrier protein] <=> 3-Oxododecanoyl-[acp] + CO2 + Acyl-carrier protein (R04963, EC 2.3.1.179). Catalysed by 3-oxoacyl-[acyl-carrier-protein] synthase II: Cphamn1_0178.
(18) 3-Oxododecanoyl-[acp] <=> (3R)-3-Hydroxydodecanoyl-[acyl-carrier protein]. (3R)-3-Hydroxydodecanoyl-[acyl-carrier protein] + NADP+ <=> 3-Oxododecanoyl-[acp] + NADPH + H+ (R04964, EC 1.1.1.100). Catalysed by 3-oxoacyl-[acyl-carrier protein] reductase: Cphamn1_0180, Cphamn1_1394.
(19) (3R)-3-Hydroxydodecanoyl-[acyl-carrier protein] <=> trans-Dodec-2-enoyl-[acp]. (3R)-3-Hydroxydodecanoyl-[acyl-carrier protein] <=> trans-Dodec-2-enoyl-[acp] + H2O (R04965, EC 4.2.1.59). Catalysed by UDP-3-O-[3-hydroxymyristoyl] N-acetylglucosamine deacetylase / 3-hydroxyacyl-[acyl-carrier-protein] dehydratase: Cphamn1_0545.
(20) trans-Dodec-2-enoyl-[acp] <=> Dodecanoyl-[acyl-carrier protein]. Dodecanoyl-[acyl-carrier protein] + NAD+ <=> trans-Dodec-2-enoyl-[acp] + NADH + H+ (R04724, EC 1.3.1.9). Catalysed by enoyl-[acyl-carrier protein] reductase I: Cphamn1_0798. Alternatively: Dodecanoyl-[acyl-carrier protein] + NADP+ <=> trans-Dodec-2-enoyl-[acp] + NADPH + H+ (R04725, EC 1.3.1.10). Catalysed by enoyl-[acyl-carrier protein] reductase I: Cphamn1_0798.
(21) Dodecanoyl-[acyl-carrier protein] + Malonyl-[acyl-carrier protein] => 3-Oxotetradecanoyl-[acp]. Dodecanoyl-[acyl-carrier protein] + Malonyl-[acyl-carrier protein] <=> 3-Oxotetradecanoyl-[acp] + CO2 + Acyl-carrier protein (R04726, EC 2.3.1.179). Catalysed by 3-oxoacyl-[acyl-carrier-protein] synthase II: Cphamn1_0178.
(22) 3-Oxotetradecanoyl-[acp] <=> (3R)-3-Hydroxytetradecanoyl-[acyl-carrier protein]. (3R)-3-Hydroxytetradecanoyl-[acyl-carrier protein] + NADP+ <=> 3-Oxotetradecanoyl-[acp] + NADPH + H+ (R04566, EC 1.1.1.100). Catalysed by 3-oxoacyl-[acyl-carrier protein] reductase: Cphamn1_0180, Cphamn1_1394.
(23) (3R)-3-Hydroxytetradecanoyl-[acyl-carrier protein] <=> trans-Tetradec-2-enoyl-[acp]. (3R)-3-Hydroxytetradecanoyl-[acyl-carrier protein] <=> trans-Tetradec-2-enoyl-[acp] + H2O (R04568, EC 4.2.1.59). Catalysed by UDP-3-O-[3-hydroxymyristoyl] N-acetylglucosamine deacetylase / 3-hydroxyacyl-[acyl-carrier-protein] dehydratase: Cphamn1_0545.
(24) trans-Tetradec-2-enoyl-[acp] <=> Tetradecanoyl-[acp]. Tetradecanoyl-[acp] + NAD+ <=> trans-Tetradec-2-enoyl-[acp] + NADH + H+ (R04966, EC 1.3.1.9). Catalysed by enoyl-[acyl-carrier protein] reductase I: Cphamn1_0798. Alternatively: Tetradecanoyl-[acp] + NADP+ <=> trans-Tetradec-2-enoyl-[acp] + NADPH + H+ (R04967, EC 1.3.1.10). Catalysed by enoyl-[acyl-carrier protein] reductase I: Cphamn1_0798.
(25) Tetradecanoyl-[acp] + Malonyl-[acyl-carrier protein] => 3-Oxohexadecanoyl-[acp]. Tetradecanoyl-[acp] + Malonyl-[acyl-carrier protein] <=> 3-Oxohexadecanoyl-[acp] + CO2 + Acyl-carrier protein (R04968, EC 2.3.1.179). Catalysed by 3-oxoacyl-[acyl-carrier-protein] synthase II: Cphamn1_0178.
(26) 3-Oxohexadecanoyl-[acp] <=> (3R)-3-Hydroxypalmitoyl-[acyl-carrier protein]. (3R)-3-Hydroxypalmitoyl-[acyl-carrier protein] + NADP+ <=> 3-Oxohexadecanoyl-[acp] + NADPH + H+ (R04543, EC 1.1.1.100). Catalysed by 3-oxoacyl-[acyl-carrier protein] reductase: Cphamn1_0180, Cphamn1_1394.
(27) (3R)-3-Hydroxypalmitoyl-[acyl-carrier protein] <=> trans-Hexadec-2-enoyl-[acp]. (3R)-3-Hydroxypalmitoyl-[acyl-carrier protein] <=> trans-Hexadec-2-enoyl-[acp] + H2O (R04544, EC 4.2.1.59). Catalysed by UDP-3-O-[3-hydroxymyristoyl] N-acetylglucosamine deacetylase / 3-hydroxyacyl-[acyl-carrier-protein] dehydratase: Cphamn1_0545.
(28) trans-Hexadec-2-enoyl-[acp] <=> Hexadecanoyl-[acp]. Hexadecanoyl-[acp] + NAD+ <=> trans-Hexadec-2-enoyl-[acp] + NADH + H+ (R04969, EC 1.3.1.9). Catalysed by enoyl-[acyl-carrier protein] reductase I: Cphamn1_0798. Alternatively: Hexadecanoyl-[acp] + NADP+ <=> trans-Hexadec-2-enoyl-[acp] + NADPH + H+ (R04970, EC 1.3.1.10). Catalysed by enoyl-[acyl-carrier protein] reductase I: Cphamn1_0798.

[Reaction sequence 2 (genes listed for only part of it)]
(1) Acetyl-CoA <=> Malonyl-CoA. ATP + Acetyl-CoA + HCO3- <=> ADP + Orthophosphate + Malonyl-CoA (R00742, EC 6.4.1.2). Catalysed by acetyl-CoA carboxylase, biotin carboxylase subunit: Cphamn1_0321; acetyl-CoA carboxylase carboxyl transferase subunit alpha: Cphamn1_0325; acetyl-CoA carboxylase carboxyl transferase subunit beta: Cphamn1_2039; acetyl-CoA carboxylase biotin carboxyl carrier protein: Cphamn1_0322.
(2) Malonyl-CoA => Malonyl-[acyl-carrier protein]. Malonyl-CoA + Acyl-carrier protein <=> CoA + Malonyl-[acyl-carrier protein] (R01626, EC 2.3.1.39). Catalysed by [acyl-carrier-protein] S-malonyltransferase: Cphamn1_0181.
(3) From the substrate of step 1: Acetyl-CoA => Acetyl-[acyl-carrier protein]. Reaction R01624. No gene is listed for this step.
(4) Acetyl-[acyl-carrier protein] + Malonyl-[acyl-carrier protein] => Acetoacetyl-[acp]. Reaction R04355 (Cphamn1_0178), as in step 1 of reaction sequence 1.
  Alternative to steps 3-4: Acetyl-CoA + Malonyl-[acyl-carrier protein] => Acetoacetyl-[acp]. Acetyl-CoA + Malonyl-[acyl-carrier protein] <=> Acetoacetyl-[acp] + CoA + CO2 (R10707, EC 2.3.1.180). Catalysed by 3-oxoacyl-[acyl-carrier-protein] synthase III: Cphamn1_0182.

[Further reactions]
  Hexadecanoic acid => Palmitoyl-CoA. ATP + Hexadecanoic acid + CoA <=> AMP + Palmitoyl-CoA + Diphosphate (R01280, EC 6.2.1.3). Catalysed by long-chain-fatty-acid---CoA ligase: Cphamn1_1299, Cphamn1_1398.
  Acyl-[acyl-carrier protein] + Malonyl-[acyl-carrier protein] => 3-Oxoacyl-[acyl-carrier protein]. Acyl-[acyl-carrier protein] + Malonyl-[acyl-carrier protein] <=> 3-Oxoacyl-[acyl-carrier protein] + CO2 + Acyl-carrier protein (R02768, EC 2.3.1.179). Catalysed by 3-oxoacyl-[acyl-carrier-protein] synthase II: Cphamn1_0178.
  3-Oxoacyl-[acyl-carrier protein] <=> (3R)-3-Hydroxyacyl-[acyl-carrier protein]. (3R)-3-Hydroxyacyl-[acyl-carrier protein] + NADP+ <=> 3-Oxoacyl-[acyl-carrier protein] + NADPH + H+ (R02767, EC 1.1.1.100). Catalysed by 3-oxoacyl-[acyl-carrier protein] reductase: Cphamn1_0180, Cphamn1_1394.
  (3R)-3-Hydroxyacyl-[acyl-carrier protein] <=> trans-2,3-Dehydroacyl-[acyl-carrier protein]. (3R)-3-Hydroxyacyl-[acyl-carrier protein] <=> trans-2,3-Dehydroacyl-[acyl-carrier protein] + H2O (R10208, EC 4.2.1.59). Catalysed by UDP-3-O-[3-hydroxymyristoyl] N-acetylglucosamine deacetylase / 3-hydroxyacyl-[acyl-carrier-protein] dehydratase: Cphamn1_0545.
  trans-2,3-Dehydroacyl-[acyl-carrier protein] <=> Acyl-[acyl-carrier protein]. Acyl-[acyl-carrier protein] + NAD+ <=> trans-2,3-Dehydroacyl-[acyl-carrier protein] + NADH + H+ (R01403, EC 1.3.1.9). Catalysed by enoyl-[acyl-carrier protein] reductase I: Cphamn1_0798.
  trans-2,3-Dehydroacyl-[acyl-carrier protein] <=> Acyl-[acyl-carrier protein]. Acyl-[acyl-carrier protein] + NADP+ <=> trans-2,3-Dehydroacyl-[acyl-carrier protein] + NADPH + H+ (R01404, EC 1.3.1.10). Catalysed by enoyl-[acyl-carrier protein] reductase I: Cphamn1_0798.
  Hexadecanoyl-[acp] + Malonyl-[acyl-carrier protein] => 3-Oxostearoyl-[acp]. Hexadecanoyl-[acp] + Malonyl-[acyl-carrier protein] <=> 3-Oxostearoyl-[acp] + Acyl-carrier protein + CO2 (R07762, EC 2.3.1.179). Catalysed by 3-oxoacyl-[acyl-carrier-protein] synthase II: Cphamn1_0178.
  3-Oxostearoyl-[acp] <=> (3R)-3-Hydroxyoctadecanoyl-[acyl-carrier protein]. 3-Oxostearoyl-[acp] + NADPH + H+ <=> (3R)-3-Hydroxyoctadecanoyl-[acyl-carrier protein] + NADP+ (R07763, EC 1.1.1.100). Catalysed by 3-oxoacyl-[acyl-carrier protein] reductase: Cphamn1_0180, Cphamn1_1394.
  (2E)-Octadecenoyl-[acp] <=> Octadecanoyl-[acyl-carrier protein]. (2E)-Octadecenoyl-[acp] + NADH + H+ <=> Octadecanoyl-[acyl-carrier protein] + NAD+ (R07765, EC 1.3.1.9). Catalysed by enoyl-[acyl-carrier protein] reductase I: Cphamn1_0798.
  Long-chain fatty acid => Long-chain acyl-CoA. ATP + Long-chain fatty acid + CoA <=> AMP + Diphosphate + Long-chain acyl-CoA (R00390, EC 6.2.1.3). Catalysed by long-chain-fatty-acid---CoA ligase: Cphamn1_1299, Cphamn1_1398.

[Other genes on the map]
  Cphamn1_0179: acyl carrier protein [K02078]

The pathway described above: Fatty acid biosynthesis - Chlorobium phaeobacteroides BS1
KEGG pathway cpb00061
Class: Metabolism > Lipid metabolism

[Modules complete in this genome]
  beta-Oxidation, acyl-CoA synthesis (M00086)
  Fatty acid biosynthesis, initiation (M00082)
  Fatty acid biosynthesis, elongation (M00083)
